Prephenate biosynthesis in Thermosynechococcus sichuanensis E542

Class: Metabolic intermediate biosynthesis. Proteins placed by automatic annotation (unreviewed entries).

Sub-pathway: prephenate from chorismate
Step 1 of 1: chorismate mutase (EC 5.4.99.5). Genes: aroH (D3A95_10520, A0A3B7MFT0)
  chorismate = prephenate [RHEA:13897]
